Tetrahydrofolate interconversion in Paenibacillus pectinilyticus

Class: One-carbon metabolism. Proteins placed by automatic annotation (unreviewed entries).

Member: glycine hydroxymethyltransferase (EC 2.1.2.1). Genes: glyA (A8709_20285, A0A1C0ZY86), glyA (A8709_09750, A0A1C1A5R9)
  (6R)-5,10-methylene-5,6,7,8-tetrahydrofolate + glycine + H2O = (6S)-5,6,7,8-tetrahydrofolate + L-serine [RHEA:15481]
Member: methylenetetrahydrofolate dehydrogenase (NADP(+)) (EC 1.5.1.5); methenyltetrahydrofolate cyclohydrolase (EC 3.5.4.9). Genes: folD (A8709_17690, A0A1C0ZZA5)
  (6R)-5,10-methylene-5,6,7,8-tetrahydrofolate + NADP(+) = (6R)-5,10-methenyltetrahydrofolate + NADPH [RHEA:22812]
  (6R)-5,10-methenyltetrahydrofolate + H2O = (6R)-10-formyltetrahydrofolate + H(+) [RHEA:23700]
Member: methenyltetrahydrofolate cyclohydrolase (EC 3.5.4.9); methylenetetrahydrofolate dehydrogenase (NADP(+)) (EC 1.5.1.5). Genes: folD (A8709_31905, A0A1C0ZWE3)
  (6R)-5,10-methenyltetrahydrofolate + H2O = (6R)-10-formyltetrahydrofolate + H(+) [RHEA:23700]
  (6R)-5,10-methylene-5,6,7,8-tetrahydrofolate + NADP(+) = (6R)-5,10-methenyltetrahydrofolate + NADPH [RHEA:22812]
Other members. Genes: A8709_17780 (A0A1C0ZZ84), A8709_23585 (A0A1C1A8U6)
